# Glycosaminoglycan biosynthesis - keratan sulfate - Sciurus carolinensis (gray squirrel)
KEGG pathway ncar00533
Organism: Sciurus carolinensis (gray squirrel) (Eukaryotes > Animals > Mammals > Rodents)
Genes are placed on KEGG's reference pathway by orthology. The organism may not use every step.
Class: Metabolism > Glycan biosynthesis and metabolism

Genes:
  Fut8 (124976193): alpha-(1,6)-fucosyltransferase [K00717; EC 2.4.1.68]
  B3gnt2 (124963539): N-acetyllactosaminide beta-1,3-N-acetylglucosaminyltransferase 2 [K00741; EC 2.4.1.149]
  St3gal1 (124983433): CMP-N-acetylneuraminate-beta-galactosamide- alpha-2,3-sialyltransferase 1 [K00780; EC 2.4.3.2, 2.4.3.4]
  Chst1 (124958396): carbohydrate sulfotransferase 1 [K01022; EC 2.8.2.21]
  St3gal2 (124967044): CMP-N-acetylneuraminate-beta-galactosamide- alpha-2,3-sialyltransferase 2 [K03368; EC 2.4.3.2, 2.4.3.4]
  Chst2 (124993502): carbohydrate 6-sulfotransferase 2 [K04745; EC 2.8.2.-]
  Chst4 (124967403): carbohydrate 6-sulfotransferase 4 [K04746; EC 2.8.2.-]
  B4galt1 (124964217): beta-1,4-galactosyltransferase 1 [K07966; EC 2.4.1.22, 2.4.1.90, 2.4.1.38, 2.4.1.-]
  B4galt2 (124978818): beta-1,4-galactosyltransferase 2 isoform X1 [K07967; EC 2.4.1.22, 2.4.1.90, 2.4.1.38, 2.4.1.-]
  B4galt3 (124982488): beta-1,4-galactosyltransferase 3 [K07968; EC 2.4.1.90, 2.4.1.38, 2.4.1.-]
  B4galt4 (124993410): beta-1,4-galactosyltransferase 4 [K07969; EC 2.4.1.90, 2.4.1.275, 2.4.1.-]
  B3gnt7 (124980299): beta-1,3-N-acetylglucosaminyltransferase 7 [K09664; EC 2.4.1.-]
  Chst6 (124966001): carbohydrate 6-sulfotransferase 6 [K09671; EC 2.8.2.-]
